(R)-mevalonate degradation in Flavobacterium cheongpyeongense

Class: Metabolic intermediate metabolism. Proteins placed by automatic annotation (unreviewed entries).

Sub-pathway: (S)-3-hydroxy-3-methylglutaryl-CoA from (R)-mevalonate
Step 1 of 1: hydroxymethylglutaryl-CoA reductase (EC 1.1.1.88). Genes: DMB65_06520 (A0A2V4BSP1)
  (R)-mevalonate + 2 NAD(+) + CoA = (3S)-3-hydroxy-3-methylglutaryl-CoA + 2 NADH + 2 H(+) [RHEA:14833]
